A KEGG organism pathway
Organism: Pseudoblastomonas marina (Prokaryotes > Bacteria > Alphaproteobacteria > Pseudoblastomonas)
Projected from a reference pathway through KEGG orthologs, so not all of it need apply to this organism.

## Reaction sequence 1
Step 1: Pyruvate + Thiamin diphosphate => 2-(alpha-Hydroxyethyl)thiamine diphosphate. Pyruvate + Thiamin diphosphate <=> 2-(alpha-Hydroxyethyl)thiamine diphosphate + CO2 (R00014, EC 1.2.4.1). Catalysed by pyruvate dehydrogenase E1 component subunit alpha: pdhA (T8S45_03950); pyruvate dehydrogenase E1 component subunit beta: T8S45_03955.
Step 2: 2-(alpha-Hydroxyethyl)thiamine diphosphate + Enzyme N6-(lipoyl)lysine <=> [Dihydrolipoyllysine-residue acetyltransferase] S-acetyldihydrolipoyllysine + Thiamin diphosphate (R03270, EC 1.2.4.1). Catalysed by pyruvate dehydrogenase E1 component subunit alpha: pdhA; pyruvate dehydrogenase E1 component subunit beta: T8S45_03955.
Step 3: [Dihydrolipoyllysine-residue acetyltransferase] S-acetyldihydrolipoyllysine <=> Acetyl-CoA + Enzyme N6-(dihydrolipoyl)lysine. Acetyl-CoA + Enzyme N6-(dihydrolipoyl)lysine <=> CoA + [Dihydrolipoyllysine-residue acetyltransferase] S-acetyldihydrolipoyllysine (R02569, EC 2.3.1.12). Catalysed by pyruvate dehydrogenase E2 component (dihydrolipoyllysine-residue acetyltransferase): T8S45_04135.
  Alternative to steps 1-3: Pyruvate => Acetyl-CoA. Pyruvate + CoA + NAD+ <=> Acetyl-CoA + CO2 + NADH + H+ (R00209, EC 1.2.1.104). Catalysed by pyruvate dehydrogenase E1 component subunit alpha: pdhA; pyruvate dehydrogenase E1 component subunit beta: T8S45_03955; dihydrolipoyl dehydrogenase: lpdA (T8S45_02510), lpdA (T8S45_04120); pyruvate dehydrogenase E2 component (dihydrolipoyllysine-residue acetyltransferase): T8S45_04135. Alternatively: 2 Reduced ferredoxin + Acetyl-CoA + CO2 + 2 H+ <=> 2 Oxidized ferredoxin + Pyruvate + CoA (R01196, EC 1.2.7.11). Catalysed by 2-oxoglutarate/2-oxoacid ferredoxin oxidoreductase subunit alpha: T8S45_05300; 2-oxoglutarate/2-oxoacid ferredoxin oxidoreductase subunit beta: T8S45_05290.
Step 4: Enzyme N6-(dihydrolipoyl)lysine <=> Enzyme N6-(lipoyl)lysine. Enzyme N6-(dihydrolipoyl)lysine + NAD+ <=> Enzyme N6-(lipoyl)lysine + NADH + H+ (R07618, EC 1.8.1.4). Catalysed by dihydrolipoyl dehydrogenase: lpdA.

## Reaction sequence 2
Step 1: (S)-Malate <=> Pyruvate + CO2. (S)-Malate + NADP+ <=> Pyruvate + CO2 + NADPH + H+ (R00216, EC 1.1.1.40). Catalysed by malate dehydrogenase (oxaloacetate-decarboxylating)(NADP+): T8S45_10025.
Step 2: Pyruvate <=> Phosphoenolpyruvate. ATP + Pyruvate + Orthophosphate <=> AMP + Phosphoenolpyruvate + Diphosphate (R00206, EC 2.7.9.1). Catalysed by pyruvate, orthophosphate dikinase: ppdK (T8S45_03695).

## Further reactions
  Oxaloacetate <=> (S)-Malate. (S)-Malate + NAD+ <=> Oxaloacetate + NADH + H+ (R00342, EC 1.1.1.37). Catalysed by malate dehydrogenase: mdh (T8S45_02540).
  Phosphoenolpyruvate => Pyruvate. ATP + Pyruvate <=> ADP + Phosphoenolpyruvate (R00200, EC 2.7.1.40). Catalysed by pyruvate kinase: pyk (T8S45_13025).
  Acetyl phosphate => Acetate. Acetyl phosphate + H2O <=> Acetate + Orthophosphate (R00317, EC 3.6.1.7). Catalysed by acylphosphatase: T8S45_06290.
  Acetate <=> Acetyl adenylate. ATP + Acetate <=> Diphosphate + Acetyl adenylate (R00316, EC 6.2.1.1). Catalysed by acetyl-CoA synthetase: acs (T8S45_00120).
  Acetyl adenylate <=> Acetyl-CoA. Acetyl adenylate + CoA <=> AMP + Acetyl-CoA (R00236, EC 6.2.1.1). Catalysed by acetyl-CoA synthetase: acs.
  Acetyl-CoA => Acetoacetyl-CoA. 2 Acetyl-CoA <=> CoA + Acetoacetyl-CoA (R00238, EC 2.3.1.9). Catalysed by acetyl-CoA C-acetyltransferase: T8S45_04385, T8S45_12495.
  Acetyl-CoA => (S)-Malate. (S)-Malate + CoA <=> Acetyl-CoA + H2O + Glyoxylate (R00472, EC 2.3.3.9). Catalysed by malate synthase: T8S45_06730.
  Acetyl-CoA => Malonyl-CoA. ATP + Acetyl-CoA + HCO3- <=> ADP + Orthophosphate + Malonyl-CoA (R00742, EC 6.4.1.2). Catalysed by acetyl-CoA carboxylase, biotin carboxylase subunit: accC (T8S45_06225); acetyl-CoA carboxylase carboxyl transferase subunit alpha: T8S45_04860; acetyl-CoA carboxylase carboxyl transferase subunit beta: accD (T8S45_02850); acetyl-CoA carboxylase biotin carboxyl carrier protein: accB (T8S45_06220).
  Oxaloacetate <=> Phosphoenolpyruvate. ATP + Oxaloacetate <=> ADP + Phosphoenolpyruvate + CO2 (R00341, EC 4.1.1.49). Catalysed by phosphoenolpyruvate carboxykinase (ATP): T8S45_02090.
  Phosphoenolpyruvate => Pyruvate. Nucleoside triphosphate + Pyruvate <=> NDP + Phosphoenolpyruvate (R02320, EC 2.7.1.40). Catalysed by pyruvate kinase: pyk.
  (S)-Malate <=> Fumarate. (S)-Malate <=> Fumarate + H2O (R01082, EC 4.2.1.2). Catalysed by fumarate hydratase, class I: T8S45_11905.
  Ethanol <=> Acetaldehyde. Ethanol + NAD+ <=> Acetaldehyde + NADH + H+ (R00754, EC 1.1.1.1). Catalysed by S-(hydroxymethyl)glutathione dehydrogenase / alcohol dehydrogenase: T8S45_09835, T8S45_13950.
  (R)-S-Lactoylglutathione => (R)-Lactate. (R)-S-Lactoylglutathione + H2O <=> Glutathione + (R)-Lactate (R01736, EC 3.1.2.6). Catalysed by hydroxyacylglutathione hydrolase: gloB (T8S45_02950), T8S45_06390.
  (R)-S-Lactoylglutathione <=> Methylglyoxal. (R)-S-Lactoylglutathione <=> Glutathione + Methylglyoxal (R02530, EC 4.4.1.5). Catalysed by lactoylglutathione lyase: T8S45_00760.

The pathway described above: Pyruvate metabolism - Pseudoblastomonas marina
KEGG pathway bmaa00620
Class: Metabolism > Carbohydrate metabolism

## Modules complete in this genome
  Pyruvate oxidation, pyruvate => acetyl-CoA (M00307)
  CAM (Crassulacean acid metabolism), light (M00169)
